Organism: Capsella grandiflora
Source: CgrandifloraCyc enzyme list, placed on PMN pathways by enzyme name (computationally predicted pathway/genome database)

Reaction steps:
1. (S)-(+)-allantoin [out] + H+ [out] => (S)-(+)-allantoin [in] + H+ [in] (location: inner membrane (sensu Gram-negative Bacteria))
   no enzyme is linked to this step in the database
2. (S)-(+)-allantoin + H2O => H+ + allantoate (EC 3.5.2.5)
   enzyme: allantoinase, encoded by Cagra.5070s0013
3. 2 H+ + allantoate + H2O => (S)-ureidoglycine + ammonium + CO2 (EC 3.5.3.9)
   enzyme: allantoate amidohydrolase, encoded by Cagra.2564s0013
4. (S)-ureidoglycine + H2O => (S)-ureidoglycolate + ammonium (EC 3.5.3.26)
   enzyme: (S)-ureidoglycine aminohydrolase, encoded by Cagra.0812s0004

Genes (3): Cagra.5070s0013, Cagra.2564s0013, Cagra.0812s0004

Pathway name: allantoin degradation to ureidoglycolate II (ammonia producing)

Identifier: PWY-5698
Pathway class: Allantoin Degradation
Part of: allantoin degradation to glyoxylate II
Evidence in the reference record: experimental

Summary (from the reference record of this pathway):
Many organisms that degrade (S)-(+)-allantoin do so with the concomitant production of ammonia. There are two steps in which ammonia can form during allantoin degradation, and the first of them is the conversion of allantoate to (S)-ureidoglycolate by the enzyme allantoate amidohydrolase, which occurs via the intermediate a (-)-ureidoglycine. Other organisms can perform this conversion in a single step with production of urea (see allantoin degradation to ureidoglycolate I (urea producing)).
